# Glycerophospholipid metabolism - Nocardia arthritidis
KEGG pathway nah00564
Organism: Nocardia arthritidis (Prokaryotes > Bacteria > Actinomycetota > Nocardia)
Genes are placed on KEGG's reference pathway by orthology. The organism may not use every step.
Only part of this genome's gene assignments is listed here.
Class: Metabolism > Lipid metabolism

## Phosphatidylcholine (PC) biosynthesis, PE => PC (module M00091, complete in this genome)
1) Phosphatidylethanolamine => Phosphatidyl-N-methylethanolamine. S-Adenosyl-L-methionine + Phosphatidylethanolamine <=> S-Adenosyl-L-homocysteine + Phosphatidyl-N-methylethanolamine (R02056, EC 2.1.1.17). Catalysed by phosphatidylethanolamine/phosphatidyl-N-methylethanolamine N-methyltransferase: F5544_25345.
2) Phosphatidyl-N-methylethanolamine => Phosphatidyl-N-dimethylethanolamine. S-Adenosyl-L-methionine + Phosphatidyl-N-methylethanolamine <=> S-Adenosyl-L-homocysteine + Phosphatidyl-N-dimethylethanolamine (R03424, EC 2.1.1.71). Catalysed by phosphatidylethanolamine/phosphatidyl-N-methylethanolamine N-methyltransferase: F5544_25345.
3) Phosphatidyl-N-dimethylethanolamine => Phosphatidylcholine. S-Adenosyl-L-methionine + Phosphatidyl-N-dimethylethanolamine <=> S-Adenosyl-L-homocysteine + Phosphatidylcholine (R01320, EC 2.1.1.71). Catalysed by phosphatidylethanolamine/phosphatidyl-N-methylethanolamine N-methyltransferase: F5544_25345.

## Phosphatidylethanolamine (PE) biosynthesis, PA => PS => PE (module M00093, complete in this genome)
1) Phosphatidate => CDP-diacylglycerol. CTP + Phosphatidate <=> Diphosphate + CDP-diacylglycerol (R01799, EC 2.7.7.41). Catalysed by phosphatidate cytidylyltransferase: F5544_33625.
2) CDP-diacylglycerol => Phosphatidylserine. CDP-diacylglycerol + L-Serine <=> CMP + Phosphatidylserine (R01800, EC 2.7.8.8). Catalysed by CDP-diacylglycerol---serine O-phosphatidyltransferase: F5544_42065.
3) Phosphatidylserine => Phosphatidylethanolamine. Phosphatidylserine <=> Phosphatidylethanolamine + CO2 (R02055, EC 4.1.1.65). Catalysed by phosphatidylserine decarboxylase: F5544_42070.

## Further reactions
* 1,2-Diacyl-sn-glycerol => Phosphatidate. ATP + 1,2-Diacyl-sn-glycerol <=> ADP + Phosphatidate (R02240, EC 2.7.1.107). Catalysed by diacylglycerol kinase (ATP): F5544_11565, F5544_14105.
* Phosphatidylcholine => Choline phosphate + 1,2-Diacyl-sn-glycerol. Phosphatidylcholine + H2O <=> 1,2-Diacyl-sn-glycerol + Choline phosphate (R01312, EC 3.1.4.3). Catalysed by phospholipase C: F5544_16165, F5544_17370, F5544_19780, F5544_24975, F5544_25330.
* sn-Glycero-3-phosphocholine => sn-Glycerol 3-phosphate + Choline. sn-Glycero-3-phosphocholine + H2O <=> Choline + sn-Glycerol 3-phosphate (R01030, EC 3.1.4.46). Catalysed by glycerophosphoryl diester phosphodiesterase: F5544_00510, F5544_14005, F5544_23430, F5544_30995.
* sn-Glycerol 3-phosphate <=> Glycerone phosphate. sn-Glycerol 3-phosphate + NAD+ <=> Glycerone phosphate + NADH + H+ (R00842, EC 1.1.1.94). Catalysed by glycerol-3-phosphate dehydrogenase (NAD(P)+): F5544_34230.
* 1-Acyl-sn-glycerol 3-phosphate => Phosphatidate. Phosphatidate + CoA <=> 1-Acyl-sn-glycerol 3-phosphate + Acyl-CoA (R02241, EC 2.3.1.51). Catalysed by 1-acyl-sn-glycerol-3-phosphate acyltransferase: F5544_14990, F5544_39520.
* 3-(O-Geranylgeranyl)-sn-glycerol 1-phosphate => 2,3-Bis-(O-geranylgeranyl)-sn-glycerol 1-phosphate. Geranylgeranyl diphosphate + 3-(O-Geranylgeranyl)-sn-glycerol 1-phosphate <=> Diphosphate + 2,3-Bis-(O-geranylgeranyl)-sn-glycerol 1-phosphate (R04520, EC 2.5.1.42). Catalysed by geranylgeranylglycerol-phosphate geranylgeranyltransferase: F5544_21415.
* sn-Glycerol 3-phosphate <=> Glycerone phosphate. sn-Glycerol 3-phosphate + NADP+ <=> Glycerone phosphate + NADPH + H+ (R00844, EC 1.1.1.94). Catalysed by glycerol-3-phosphate dehydrogenase (NAD(P)+): F5544_34230.
* sn-Glycerol 3-phosphate <=> Glycerone phosphate. sn-Glycerol 3-phosphate + FAD <=> Glycerone phosphate + FADH2 (R00848, EC 1.1.5.3). Catalysed by glycerol-3-phosphate dehydrogenase: F5544_06570, F5544_08425, F5544_11550.
* sn-Glycerol 3-phosphate => 1-Acyl-sn-glycerol 3-phosphate. sn-Glycerol 3-phosphate + Acyl-CoA <=> 1-Acyl-sn-glycerol 3-phosphate + CoA (R00851, EC 2.3.1.15). Catalysed by glycerol-3-phosphate O-acyltransferase: F5544_03415.
* Phosphatidylethanolamine => Ethanolamine phosphate + 1,2-Diacyl-sn-glycerol. Phosphatidylethanolamine + H2O <=> 1,2-Diacyl-sn-glycerol + Ethanolamine phosphate (R02052, EC 3.1.4.3). Catalysed by phospholipase C: F5544_16165, F5544_17370, F5544_19780, F5544_24975, F5544_25330.
* Ethanolamine <=> Acetaldehyde. Ethanolamine <=> Acetaldehyde + Ammonia (R00749, EC 4.3.1.7). Catalysed by ethanolamine ammonia-lyase large subunit: eutB (F5544_29485); ethanolamine ammonia-lyase small subunit: eutC (F5544_29480).
* sn-Glycero-3-phosphoethanolamine => Ethanolamine + sn-Glycerol 3-phosphate. sn-Glycero-3-phosphoethanolamine + H2O <=> Ethanolamine + sn-Glycerol 3-phosphate (R01470, EC 3.1.4.46). Catalysed by glycerophosphoryl diester phosphodiesterase: F5544_00510, F5544_14005, F5544_23430, F5544_30995.
* CDP-diacylglycerol => Phosphatidylglycerophosphate. CDP-diacylglycerol + sn-Glycerol 3-phosphate <=> CMP + Phosphatidylglycerophosphate (R01801, EC 2.7.8.5). Catalysed by CDP-diacylglycerol---glycerol-3-phosphate 3-phosphatidyltransferase: F5544_28530, pgsA (F5544_31575).
* Phosphatidylglycerol => 1,2-Diacyl-sn-glycerol + 1,2-Diacyl-sn-glycerol. Phosphatidylglycerol + H2O <=> 1,2-Diacyl-sn-glycerol + sn-Glycerol 3-phosphate (R02027, EC 3.1.4.3). Catalysed by phospholipase C: F5544_16165, F5544_17370, F5544_19780, F5544_24975, F5544_25330.
* CDP-diacylglycerol + Phosphatidylglycerol => Cardiolipin. Phosphatidylglycerol + CDP-diacylglycerol <=> Cardiolipin + CMP (R02030, EC 2.7.8.41). Catalysed by cardiolipin synthase (CMP-forming): F5544_20520.

## Modules complete in this genome
* Phosphatidylcholine (PC) biosynthesis, PE => PC (M00091)
* Phosphatidylethanolamine (PE) biosynthesis, PA => PS => PE (M00093)
